Organism: Leucosporidium creatinivorum. Proteins placed by automatic annotation (unreviewed entries).

Sub-pathway: L-serine from 3-phospho-D-glycerate
Step 2 of 3: phosphoserine transaminase (EC 2.6.1.52). Genes: BCR35DRAFT_322923 (A0A1Y2CD89)
  O-phospho-L-serine + 2-oxoglutarate = 3-phosphooxypyruvate + L-glutamate [RHEA:14329]
  4-(phosphooxy)-L-threonine + 2-oxoglutarate = (R)-3-hydroxy-2-oxo-4-phosphooxybutanoate + L-glutamate [RHEA:16573]

Pathway: L-serine biosynthesis (amino-acid biosynthesis) in Leucosporidium creatinivorum.
